One subsystem of Gut microbiome atlas model msp_0156, a genome-scale metabolic model of unclassified Parabacteroides (metagenomic species pangenome msp_0156): 24 reactions.
The model file names no subsystems; reactions are grouped by the subsystem or pathway that their identifiers have in BiGG, VMH, KEGG or MetaCyc, so a group may be only a fragment of its pathway.

- H2O + Chitobiose -> 2 N-Acetyl-D-glucosamine in the cytosol. Hexosaminidase (EC 3.2.1.52), no gene assigned.
- N-Acetyl-D-glucosamine <-> N-Acetyl-D-mannosamine in the cytosol. N-Acyl-D-glucosamine 2-epimerase (EC 5.1.3.8), no gene assigned.
- H2O + Phosphoenolpyruvate + N-Acetyl-D-mannosamine -> Phosphate + H+ + Neu5Ac in the cytosol. N-Acetylneuraminate pyruvate-lyase (pyruvate-phosphorylating) (EC 2.5.1.56, 4.1.3.19), no gene assigned.
- CTP + Neu5Ac -> PPi + CMP-N-acetylneuraminate in the cytosol. CTP:N-acylneuraminate cytidylyltransferase (EC 2.7.7.43), no gene assigned.
- Neu5Ac <-> Pyruvate + N-Acetyl-D-mannosamine in the cytosol. N-Acetylneuraminate pyruvate-lyase (EC 4.1.3.3), no gene assigned.
- ATP + GLUM -> ADP + D-Glucosamine phosphate in the cytosol. ATP:D-glucosamine phosphotransferase (EC 2.7.1.1, 2.7.1.8), no gene assigned.
- H2O + D-Glucosamine phosphate <-> NH3 + D-fructose-6-phosphate in the cytosol. D-Glucosamine-6-phosphate ketol-isomerase(deaminating) (EC 3.5.99.6), no gene assigned.
- D-Glucosamine1-phosphate <-> D-Glucosamine phosphate in the cytosol. D-Glucosamine 1-phosphate 1,6-phosphomutase (EC 5.4.2.10, 5.4.2.2), no gene assigned.
- CTP + NeuNGc -> PPi + CMP-NeuNGc in the cytosol. CTP:N-acylneuraminate cytidylyltransferase (EC 2.7.7.43), no gene assigned.
- Acetyl-CoA + D-Glucosamine1-phosphate -> CoA + H+ + N-Acetyl-D-glucosamine1-phosphate in the cytosol. Acetyl-CoA:D-glucosamine-1-phosphate N-acetyltransferase (EC 2.3.1.157, 2.3.1.4), no gene assigned.
- UTP + N-Acetyl-D-glucosamine1-phosphate <-> PPi + UDP-N-acetylglucosamine in the cytosol. UTP:N-acetyl-alpha-D-glucosamine-1-phosphate uridylyltransferase (EC 2.7.7.23), no gene assigned.
- UDP-N-acetylglucosamine <-> UDP-N-acetyl-D-galactosamine in the cytosol. UDP-N-acetyl-D-glucosamine 4-epimerase (EC 5.1.3.7), no gene assigned.
- H2O + 2 NAD + UDP-N-acetyl-D-galactosamine -> 2 NADH + 3 H+ + UDP-N-acetyl-D-galactosaminuronic acid in the cytosol. rxn04703 (EC 1.1.1.-), no gene assigned.
- UDP-N-acetylglucosamine <-> UDP-N-acetyl-D-mannosamine in the cytosol. UDP-N-acetyl-D-glucosamine 2-epimerase (EC 5.1.3.14), no gene assigned.
- H2O + UDP-N-acetyl-D-mannosamine -> UDP + N-Acetyl-D-mannosamine in the cytosol. rxn01953 (EC 3.1.4.-, 5.1.3.14), no gene assigned.
- H2O + 2 NAD + UDP-N-acetyl-D-mannosamine -> 2 NADH + 3 H+ + UDP-N-acetyl-D-mannosaminouronate in the cytosol. UDP-N-acetyl-D-mannosamine:NAD+ 1-oxidoreductase (EC 1.1.1.-), no gene assigned.
- UDP-N-acetylglucosamine + Phosphoenolpyruvate <-> Phosphate + H+ + UDP-N-acetylglucosamine enolpyruvate in the cytosol. Phosphoenolpyruvate:UDP-N-acetyl-D-glucosamine (EC 2.5.1.7), no gene assigned.
- NADH + H+ + UDP-N-acetylglucosamine enolpyruvate -> NAD + UDP-MurNAc in the cytosol. UDP-N-acetylmuramate:NADP+ oxidoreductase (EC 1.1.1.158), no gene assigned.
- NADPH + H+ + UDP-N-acetylglucosamine enolpyruvate -> NADP + UDP-MurNAc in the cytosol. UDP-N-acetylmuramate:NADP+ oxidoreductase (EC 1.1.1.158), no gene assigned.
- Undecaprenylphosphate + UDP-L-Ara4FN <-> UDP + Undecaprenyl phosphate alpha-L-Ara4FN in the cytosol. rxn07476 (EC 2.7.8.-), no gene assigned.
- H2O + MurNAc 6-phosphate -> D-Lactate + N-Acetyl-D-glucosamine 6-phosphate in the cytosol. N-acetylmuramate 6-phosphate hydrolase (EC 4.2.1.126), no gene assigned.
- H2O + N-Acetyl-D-glucosamine 6-phosphate -> Acetate + D-Glucosamine phosphate in the cytosol. N-Acetyl-D-glucosamine-6-phosphate amidohydrolase (EC 3.5.1.25), no gene assigned.
- N-Acetyl-D-glucosamine 6-phosphate <-> N-Acetylmannosamine 6-phosphate in the cytosol. N-Acetyl-D-glucosamine 6-phosphate 2-epimerase (EC 5.1.3.9), no gene assigned.
- H2O + Phosphoenolpyruvate + N-Acetylmannosamine 6-phosphate -> Phosphate + H+ + N-Acetylneuraminate 9-phosphate in the cytosol. N-Acetylneuraminate 9-phosphate pyruvate-lyase (EC 2.5.1.56, 2.5.1.57), no gene assigned.

Subsystem: Amino sugar and nucleotide sugar metabolism